One subsystem of AGORA2 Lachnospiraceae nov ERR2221183, a genome-scale metabolic model of Lachnospiraceae nov ERR2221183, version 2.01: 6 reactions and 13 genes.
Reactions are grouped by the subsystem they have in other AGORA2 strains.

reaction | equation | compartment | EC | gene rule | PMID
D-alanine transaminase | 2-Oxoglutarate + D-alanine <-> D-Glutamate + Pyruvate | cytoplasm | 2.6.1.21 | ERR2221183.contigs.RAST.CDS.4536 | -
Glutamine Synthetase | ATP + L-glutamate + Ammonium -> ADP + L-glutamine + H+ + phosphate | cytoplasm | 6.3.1.2 | ERR2221183.contigs.RAST.CDS.5516 or ERR2221183.contigs.RAST.CDS.4468 | -
glutaminase | L-glutamine + H2O -> L-glutamate + Ammonium | cytoplasm | 1.4.1.13, 1.4.7.1, 3.5.1.2, 3.5.1.38, 4.3.3.6, 6.3.4.2, 6.3.5.2, 6.3.5.4, 6.3.5.5 | ERR2221183.contigs.RAST.CDS.5034 | -
glutamate dehydrogenase (NAD) | L-glutamate + H2O + NAD+ -> 2-Oxoglutarate + H+ + NADH + Ammonium | cytoplasm | 1.4.1.4 | ERR2221183.contigs.RAST.CDS.3778 | -
glutamate dehydrogenase (NADP) | L-glutamate + H2O + NADP+ <-> 2-Oxoglutarate + H+ + NADPH + Ammonium | cytoplasm | 1.4.1.4 | ERR2221183.contigs.RAST.CDS.1596 or ERR2221183.contigs.RAST.CDS.3778 | -
L-Glutamate:NADP+ oxidoreductase (transaminating) | 2 L-glutamate + NADP+ <-> 2-Oxoglutarate + L-glutamine + H+ + NADPH | cytoplasm | 1.4.1.13 | (ERR2221183.contigs.RAST.CDS.5022 or ERR2221183.contigs.RAST.CDS.4520 or ERR2221183.contigs.RAST.CDS.4850) and (ERR2221183.contigs.RAST.CDS.719 or ERR2221183.contigs.RAST.CDS.5021 or ERR2221183.contigs.RAST.CDS.4892 or ERR2221183.contigs.RAST.CDS.4285) | -

Subsystem: Glutamate metabolism